# C1qtnf7
Organism: Rattus norvegicus (translated from human by orthology)
Identifier: A0A0G2QC08

Regulation collected from pathway and interaction resources:
A0A0G2JSI8 regulates transcription of C1qtnf7 [HTRIdb; PMID 20610535]
Foxp3 regulates transcription of C1qtnf7 [HTRIdb; PMID 20554955]